Pentose phosphate pathway in Bacillus vallismortis DV1 F 3
Subsystem of AGORA2 Bacillus vallismortis DV1 F 3, a genome-scale metabolic model of Bacillus vallismortis DV1 F 3, version 2.01. It holds 25 reactions and 27 genes.

1. 5-dehydro-D-gluconate reductase, EC 1.1.1.69
   5-Dehydro-D-gluconate + proton + Nicotinamide adenine dinucleotide phosphate - reduced ⇌ D-gluconate + Nicotinamide adenine dinucleotide phosphate  (cytosol)
   Genes: g.23549.CDS.299

2. D-Glucono-1,5-lactone lactonohydrolase, EC 3.1.1.17
   Gluconolactone + Water ⇌ D-gluconate + proton  (cytosol)
   Genes: 1051502.3.peg.2648

3. Deoxyribokinase, EC 2.7.1.15
   ATP + 2-deoxy-D-ribose → 2-deoxy-D-ribose 5-phosphate(2-) + ADP + proton  (cytosol)
   Genes: g.23549.CDS.1183

4. 2-Deoxy-D-Ribose 1-Phosphate 1, 5-Phosphomutase Ec:5.4.2.7
   2-Deoxy-D-ribose 1-phosphate ⇌ 2-deoxy-D-ribose 5-phosphate(2-)  (cytosol)
   Genes: g.23549.CDS.348 or g.23549.CDS.4223

5. 2-dehydro-3-deoxy-D-gluconate-6-phosphate, EC 4.1.2.14
   2-Dehydro-3-deoxy-D-gluconate 6-phosphate ⇌ Glyceraldehyde 3-phosphate + Pyruvate  (cytosol)
   Genes: 1051502.3.264_1.peg

6. Transaldolase, EC 2.2.1.2
   Glyceraldehyde 3-phosphate + Sedoheptulose 7-phosphate ⇌ D-Erythrose 4-phosphate + D-Fructose 6-phosphate  (cytosol)
   Genes: 1051502.3.1405_41.peg

7. Sedoheptulose 1,7-bisphosphate D-glyceraldehyde-3-phosphate-lyase, EC 4.1.2.13
   Sedoheptulose 1,7-bisphosphate ⇌ Dihydroxyacetone phosphate + D-Erythrose 4-phosphate  (cytosol)
   Genes: g.23549.CDS.1595

8. Transketolase, EC 2.2.1.1
   D-Erythrose 4-phosphate + D-xylulose 5-phosphate(2-) ⇌ D-Fructose 6-phosphate + Glyceraldehyde 3-phosphate  (cytosol)
   Genes: 1051502.3.3309_42.peg or 1051502.3.3310_42.peg

9. Transketolase, EC 2.2.1.1
   alpha-D-Ribose 5-phosphate + D-xylulose 5-phosphate(2-) ⇌ Glyceraldehyde 3-phosphate + Sedoheptulose 7-phosphate  (cytosol)
   Genes: 1051502.3.3309_42.peg or 1051502.3.3310_42.peg

10. ATPSedoheptulose 7-phosphate 1-phosphotransferase, EC 2.7.1.11
   ATP + Sedoheptulose 7-phosphate → ADP + proton + Sedoheptulose 1,7-bisphosphate  (cytosol)
   Genes: g.23549.CDS.2302 or (g.23549.CDS.2347 or g.23549.CDS.2724)

11. beta-D-Glucose-6-phosphateNADP+ 1-oxoreductase, EC 1.1.1.49
   beta-D-glucose 6-phosphate + Nicotinamide adenine dinucleotide phosphate ⇌ 6-phospho-D-glucono-1,5-lactone + proton + Nicotinamide adenine dinucleotide phosphate - reduced  (cytosol)
   Genes: 1051502.3.692_46.peg

12. 6-Phosphogluconolactonase, EC 3.1.1.31
   6-phospho-D-glucono-1,5-lactone + Water → 6-Phospho-D-gluconate + proton  (cytosol)
   Genes: 1051502.3.3073_32.peg

13. Phosphogluconate Dehydrogenase, EC 1.1.1.351, 1.1.1.44
   6-Phospho-D-gluconate + Nicotinamide adenine dinucleotide phosphate → Carbon dioxide + Nicotinamide adenine dinucleotide phosphate - reduced + D-ribulose 5-phosphate(2-)  (cytosol)
   Genes: 1051502.3.3407_18.peg or 1051502.3.690_18.peg

14. Ribulose 5-Phosphate 3-Epimerase, EC 5.1.3.1
   D-ribulose 5-phosphate(2-) ⇌ D-xylulose 5-phosphate(2-)  (cytosol)
   Genes: g.23549.CDS.460 or g.23549.CDS.945

15. Ribose-5-Phosphate Isomerase, EC 5.3.1.6
   alpha-D-Ribose 5-phosphate ⇌ D-ribulose 5-phosphate(2-)  (cytosol)
   Genes: 1051502.3.1382_40.peg

16. glucose 6-phosphate dehydrogenase
   D-Glucose 6-phosphate + Nicotinamide adenine dinucleotide phosphate → 6-phospho-D-glucono-1,5-lactone + proton + Nicotinamide adenine dinucleotide phosphate - reduced  (cytosol)
   Genes: 1051502.3.692_46.peg

17. beta-D-Glucose:NAD+ 1-oxoreductase, EC 1.1.1.47
   beta D-glucose + Nicotinamide adenine dinucleotide ⇌ Gluconolactone + proton + Nicotinamide adenine dinucleotide - reduced  (cytosol)
   Genes: 1051502.3.3512_16.peg or 1051502.3.4126_16.peg or 1051502.3.895_16.peg

18. beta-D-Glucose:NADP+ 1-oxoreductase, EC 1.1.1.47
   beta D-glucose + Nicotinamide adenine dinucleotide phosphate ⇌ Gluconolactone + proton + Nicotinamide adenine dinucleotide phosphate - reduced  (cytosol)
   Genes: 1051502.3.3512_16.peg or 1051502.3.4126_16.peg or 1051502.3.895_16.peg

19. Phosphopentomutase, EC 5.4.2.-, 5.4.2.2, 5.4.2.7
   alpha-D-Ribose 1-phosphate ⇌ alpha-D-Ribose 5-phosphate  (cytosol)
   Genes: g.23549.CDS.348 or g.23549.CDS.4223

20. Phosphoribosylpyrophosphate Synthetase, EC 2.7.6.1
   ATP + alpha-D-Ribose 5-phosphate ⇌ AMP + proton + 5-Phospho-alpha-D-ribose 1-diphosphate  (cytosol)

21. Ribokinase, EC 2.7.1.15
   ATP + D-ribose → ADP + proton + alpha-D-Ribose 5-phosphate  (cytosol)
   Genes: g.23549.CDS.1183

22. D-Ribulokinase, EC 2.7.1.47
   ATP + D-ribulose → ADP + proton + D-ribulose 5-phosphate(2-)  (cytosol)
   Genes: g.23549.CDS.2459 or g.23549.CDS.2822

23. L-ribulokinase (L-ribulose), EC 2.7.1.16
   ATP + L-Ribulose → ADP + proton + L-Ribulose 5-phosphate  (cytosol)
   Genes: g.23549.CDS.2459 or g.23549.CDS.2822

24. Xylitol Dehydrogenase (D-Xyulose-Forming), EC 1.1.1.9
   Nicotinamide adenine dinucleotide + xylitol ⇌ proton + Nicotinamide adenine dinucleotide - reduced + D-xylulose  (cytosol)
   Genes: g.23549.CDS.1635

25. Xylulokinase, EC 2.7.1.17
   ATP + D-xylulose → ADP + proton + D-xylulose 5-phosphate(2-)  (cytosol)
   Genes: g.23549.CDS.3298